Ribosome 50S subunit in Nibricoccus aquaticus HZ-65

Genome GCF_002310495.1 (Verrucomicrobiota); 32 of 33 orthologous groups present.

- RplA, Ribosomal protein L1 (COG0081): CMV30_RS05205 (WP_096055030.1, 231 aa)
- RplB, Ribosomal protein L2 (COG0090): CMV30_RS05400 (WP_096055064.1, 289 aa)
- RplC, Ribosomal protein L3 (COG0087): CMV30_RS05415 (WP_096055067.1, 215 aa)
- RplD, Ribosomal protein L4 (COG0088): CMV30_RS05410 (WP_096055066.1, 210 aa)
- RplE, Ribosomal protein L5 (COG0094): CMV30_RS05355 (WP_096055055.1, 193 aa)
- RplF, Ribosomal protein L6P/L9E (COG0097): CMV30_RS05340 (WP_096055052.1, 178 aa)
- RplI, Ribosomal protein L9 (COG0359): CMV30_RS13055 (WP_096056451.1, 177 aa)
- RplJ, Ribosomal protein L10 (COG0244): CMV30_RS05200 (WP_096055029.1, 173 aa)
- RplK, Ribosomal protein L11 (COG0080): CMV30_RS05210 (WP_096055031.1, 141 aa)
- RplL, Ribosomal protein L7/L12 (COG0222): CMV30_RS05195 (WP_096055028.1, 127 aa)
- RplM, Ribosomal protein L13 (COG0102): CMV30_RS08825 (WP_096055676.1, 142 aa)
- RplN, Ribosomal protein L14 (COG0093): CMV30_RS05365 (WP_096055057.1, 121 aa)
- RplO, Ribosomal protein L15 (COG0200): CMV30_RS05325 (WP_096055049.1, 148 aa)
- RplP, Ribosomal protein L16/L10AE (COG0197): CMV30_RS05380 (WP_096055060.1, 140 aa)
- RplQ, Ribosomal protein L17 (COG0203): CMV30_RS05285 (WP_096055042.1, 164 aa)
- RplR, Ribosomal protein L18 (COG0256): CMV30_RS05335 (WP_096055051.1, 120 aa)
- RplS, Ribosomal protein L19 (COG0335): CMV30_RS14855 (WP_096056760.1, 129 aa)
- RplT, Ribosomal protein L20 (COG0292): CMV30_RS01285 (WP_096054345.1, 127 aa)
- RplU, Ribosomal protein L21 (COG0261): CMV30_RS01800 (WP_096054434.1, 104 aa)
- RplV, Ribosomal protein L22 (COG0091): CMV30_RS05390 (WP_096055062.1, 113 aa)
- RplW, Ribosomal protein L23 (COG0089): CMV30_RS05405 (WP_096055065.1, 93 aa)
- RplX, Ribosomal protein L24 (COG0198): CMV30_RS05360 (WP_096055056.1, 88 aa)
- RplY, Ribosomal protein L25 (general stress protein Ctc) (COG1825): CMV30_RS13015 (WP_096056443.1, 252 aa)
- RpmA, Ribosomal protein L27 (COG0211): CMV30_RS01805 (WP_096054435.1, 79 aa)
- RpmB, Ribosomal protein L28 (COG0227): CMV30_RS00500 (WP_096054210.1, 76 aa)
- RpmC, Ribosomal protein L29 (COG0255): CMV30_RS05375 (WP_096055059.1, 66 aa)
- RpmE, Ribosomal protein L31 (COG0254): CMV30_RS03140 (WP_096054670.1, 86 aa)
- RpmF, Ribosomal protein L32 (COG0333): CMV30_RS02440 (WP_096054544.1, 59 aa)
- RpmG, Ribosomal protein L33 (COG0267): CMV30_RS14815 (WP_096056753.1, 54 aa)
- RpmH, Ribosomal protein L34 (COG0230): CMV30_RS07355 (WP_096055415.1, 45 aa)
- RpmI, Ribosomal protein L35 (COG0291): CMV30_RS01290 (WP_096054346.1, 64 aa)
- RpmJ, Ribosomal protein L36 (COG0257): CMV30_RS03135 (WP_012376436.1, 41 aa)
Not found in this genome: RpmD (COG1841)
